Pathway: Cysteine and methionine metabolism - Allobrachymonas wangyanguii
KEGG pathway bwn00270
Organism: Allobrachymonas wangyanguii (Prokaryotes > Bacteria > Betaproteobacteria > Allobrachymonas)
Derived from the reference map by orthology, which does not show that the pathway is active here.
Only part of this genome's gene assignments is listed here.
Class: Metabolism > Amino acid metabolism

Cysteine and methionine are sulfur-containing amino acids. Cysteine is synthesized from serine through different pathways in different organism groups. In bacteria and plants, cysteine is converted from serine (via acetylserine) by transfer of hydrogen sulfide. In animals, methionine-derived homocysteine is used as sulfur source and its condensation product with serine (cystathionine) is converted to cysteine. Cysteine is metabolized to pyruvate in multiple routes. Methionine is an essential amino acid, which animals cannot synthesize. In bacteria and plants, methionine is synthesized from aspartate. S-Adenosylmethionine (SAM), synthesized from methionine and ATP, is a methyl group donor in many important transfer reactions including DNA methylation for regulation of gene expression. SAM may also be used to regenerate methionine in the methionine salvage pathway.

## Cysteine biosynthesis, serine => cysteine (module M00021, complete in this genome)
Step 1: L-Serine <=> O-Acetyl-L-serine. L-Serine + Acetyl-CoA <=> O-Acetyl-L-serine + CoA (R00586, EC 2.3.1.30). Catalysed by serine O-acetyltransferase: cysE (ACI3EV_09120).
Step 2: O-Acetyl-L-serine + Hydrogen sulfide => L-Cysteine. O-Acetyl-L-serine + Hydrogen sulfide <=> L-Cysteine + Acetate (R00897, EC 2.5.1.47). Catalysed by cysteine synthase: cysK (ACI3EV_01920).

## Methionine degradation (module M00035, partly present)
Step 1: L-Methionine => S-Adenosyl-L-methionine. Orthophosphate + Diphosphate + S-Adenosyl-L-methionine <=> ATP + L-Methionine + H2O (R00177, EC 2.5.1.6). Catalysed by S-adenosylmethionine synthetase: metK (ACI3EV_02540).
Step 2: S-Adenosyl-L-methionine => S-Adenosyl-L-homocysteine. Reaction R04858.
Step 3: S-Adenosyl-L-homocysteine => L-Homocysteine. S-Adenosyl-L-homocysteine + H2O <=> Adenosine + L-Homocysteine (R00192, EC 3.13.2.1). Catalysed by adenosylhomocysteinase: ahcY (ACI3EV_03215).
Step 4: L-Serine + L-Homocysteine => L-Cystathionine. Reaction R01290.

## Further reactions
- S-Adenosyl-L-methionine => S-Adenosylmethioninamine. S-Adenosyl-L-methionine + H+ <=> S-Adenosylmethioninamine + CO2 (R00178, EC 4.1.1.50). Catalysed by S-adenosylmethionine decarboxylase: speD (ACI3EV_00695).
- 4-Methylthio-2-oxobutanoic acid => L-Methionine. 4-Methylthio-2-oxobutanoic acid + L-Glutamate <=> L-Methionine + 2-Oxoglutarate (R07396, EC 2.6.1.57). Catalysed by aromatic-amino-acid transaminase: ACI3EV_07435.
- 4-Phospho-L-aspartate => L-Aspartate 4-semialdehyde. L-Aspartate 4-semialdehyde + Orthophosphate + NADP+ <=> 4-Phospho-L-aspartate + NADPH + H+ (R02291, EC 1.2.1.11). Catalysed by aspartate-semialdehyde dehydrogenase: asd (ACI3EV_09585).
- L-Homocysteine => L-Methionine. 5-Methyltetrahydrofolate + L-Homocysteine <=> Tetrahydrofolate + L-Methionine (R00946, EC 2.1.1.13). Catalysed by 5-methyltetrahydrofolate--homocysteine methyltransferase: metH (ACI3EV_00505).
- (S)-2-Aminobutanoate => gamma-L-Glutamyl-L-2-aminobutyrate. ATP + L-Glutamate + (S)-2-Aminobutanoate <=> ADP + Orthophosphate + gamma-L-Glutamyl-L-2-aminobutyrate (R10993, EC 6.3.2.2). Catalysed by glutamate---cysteine ligase: gshA (ACI3EV_10465), gshA (ACI3EV_10810).
- O-Phospho-L-serine <=> 3-Phosphonooxypyruvate. O-Phospho-L-serine + 2-Oxoglutarate <=> 3-Phosphonooxypyruvate + L-Glutamate (R04173, EC 2.6.1.52). Catalysed by phosphoserine aminotransferase: serC (ACI3EV_04225).
- O-Phospho-L-serine => L-Cysteine. O-Phospho-L-serine + Hydrogen sulfide <=> L-Cysteine + Orthophosphate (R07274, EC 2.5.1.47). Catalysed by cysteine synthase: cysK.
- O-Acetyl-L-serine => S-Sulfo-L-cysteine. O-Acetyl-L-serine + Thiosulfate <=> S-Sulfo-L-cysteine + Acetate (R03132, EC 2.5.1.144). Catalysed by S-sulfo-L-cysteine synthase (O-acetyl-L-serine-dependent): cysM (ACI3EV_10040).

## Modules complete in this genome
- Cysteine biosynthesis, serine => cysteine (M00021)
